Propanoate metabolism in Aeromonas bestiarum
Subsystem of Aeromonas_bestiarum_S27_bc27__testmultiplegenomes_RAST_fbamodel_SEED_model (TheMEMOLab/SalmonMicrobialGenomeAtlas_SMGA), a genome-scale metabolic model of Aeromonas bestiarum. It holds 10 reactions and 14 genes.
The model file names no subsystems; reactions are grouped by the subsystem or pathway that their identifiers have in BiGG, VMH, KEGG or MetaCyc, so a group may be only a fragment of its pathway.

1. propanoyl CoA formate C propanoyltransferase (rxn04794_c0), EC 2.3.1.-, 2.3.1.54
   CoA + 2-Oxobutyrate ⇌ Formate + Propionyl-CoA  (cytosol_0)
   Genes: Aeromonas_bestiarum_S27_bc27__testmultiplegenomes.RAST.CDS.1455 or Aeromonas_bestiarum_S27_bc27__testmultiplegenomes.RAST.CDS.1110

2. propanoyl CoA phosphate propanoyltransferase (rxn00670_c0), EC 2.3.1.-, 2.3.1.222, 2.3.1.8
   Phosphate + Propionyl-CoA ⇌ CoA + Propionyl phosphate  (cytosol_0)
   Genes: Aeromonas_bestiarum_S27_bc27__testmultiplegenomes.RAST.CDS.4019

3. propanoyl CoA oxaloacetate C propanoyltransferase thioester hydrolysing 1 carboxyethyl forming (rxn00679_c0), EC 2.3.3.5, 4.1.3.31
   H2O + Oxaloacetate + Propionyl-CoA → CoA + H+ + 2-Methylcitrate  (cytosol_0)
   Genes: Aeromonas_bestiarum_S27_bc27__testmultiplegenomes.RAST.CDS.745

4. 2-Hydroxybutane-1,2,3-tricarboxylate hydro-lyase (rxn03060_c0), EC 4.2.1.79
   2-Methylcitrate ⇌ H2O + cis-2-Methylaconitate  (cytosol_0)
   Genes: Aeromonas_bestiarum_S27_bc27__testmultiplegenomes.RAST.CDS.747

5. (2S,3R)-3-Hydroxybutane-1,2,3-tricarboxylate hydro-lyase (rxn03061_c0), EC 4.2.1.99
   Methylisocitrate ⇌ H2O + cis-2-Methylaconitate  (cytosol_0)
   Genes: Aeromonas_bestiarum_S27_bc27__testmultiplegenomes.RAST.CDS.3614

6. glycerone phosphate phosphate lyase methylglyoxal forming (rxn00748_c0), EC 4.2.3.3
   Glycerone-phosphate → Phosphate + 2-Oxopropanal  (cytosol_0)
   Genes: Aeromonas_bestiarum_S27_bc27__testmultiplegenomes.RAST.CDS.3655

7. aldose reductase (methylglyoxal) (rxn01832_c0), EC 1.1.1.-
   NADPH + H+ + 2-Oxopropanal ⇌ NADP + Acetol  (cytosol_0)
   Genes: Aeromonas_bestiarum_S27_bc27__testmultiplegenomes.RAST.CDS.3352 or Aeromonas_bestiarum_S27_bc27__testmultiplegenomes.RAST.CDS.2666

8. 2S 3R 3 hydroxybutane 1 2 3 tricarboxylate pyruvate lyase succinate forming (rxn00289_c0), EC 4.1.3.30
   Methylisocitrate ⇌ Pyruvate + Succinate  (cytosol_0)
   Genes: Aeromonas_bestiarum_S27_bc27__testmultiplegenomes.RAST.CDS.744

9. Propionyladenylate CoA propionyltransferase (rxn00675_c0), EC 6.2.1.1, 6.2.1.17
   CoA + Propionyladenylate → AMP + H+ + Propionyl-CoA  (cytosol_0)
   Genes: Aeromonas_bestiarum_S27_bc27__testmultiplegenomes.RAST.CDS.2125

10. Propane-1,3-diol:NAD+ 1-oxidoreductase (rxn01710_c0), EC 1.1.1.1, 1.1.1.202
   NADH + H+ + Propanal ⇌ NAD + Optal  (cytosol_0)
   Genes: Aeromonas_bestiarum_S27_bc27__testmultiplegenomes.RAST.CDS.1594 or Aeromonas_bestiarum_S27_bc27__testmultiplegenomes.RAST.CDS.2047 or Aeromonas_bestiarum_S27_bc27__testmultiplegenomes.RAST.CDS.1123